A KEGG organism pathway
Organism: Photobacterium damselae subsp. damselae (Prokaryotes > Bacteria > other Gammaproteobacteria > Photobacterium)
Genes are placed on KEGG's reference pathway by orthology. The organism may not use every step.

Reaction sequence 1:
Step 1: Pyruvate + Thiamin diphosphate => 2-(alpha-Hydroxyethyl)thiamine diphosphate. Pyruvate + Thiamin diphosphate <=> 2-(alpha-Hydroxyethyl)thiamine diphosphate + CO2 (R00014, EC 1.2.4.1). Catalysed by pyruvate dehydrogenase E1 component: CAY62_12205.
Step 2: 2-(alpha-Hydroxyethyl)thiamine diphosphate + Enzyme N6-(lipoyl)lysine <=> [Dihydrolipoyllysine-residue acetyltransferase] S-acetyldihydrolipoyllysine + Thiamin diphosphate (R03270, EC 1.2.4.1). Catalysed by pyruvate dehydrogenase E1 component: CAY62_12205.
Step 3: [Dihydrolipoyllysine-residue acetyltransferase] S-acetyldihydrolipoyllysine => Acetyl-CoA + Enzyme N6-(dihydrolipoyl)lysine. Acetyl-CoA + Enzyme N6-(dihydrolipoyl)lysine <=> CoA + [Dihydrolipoyllysine-residue acetyltransferase] S-acetyldihydrolipoyllysine (R02569, EC 2.3.1.12). Catalysed by pyruvate dehydrogenase E2 component (dihydrolipoyllysine-residue acetyltransferase): aceF (CAY62_12200).
  Alternative to steps 1-3: Pyruvate => Acetyl-CoA. Pyruvate + CoA + NAD+ <=> Acetyl-CoA + CO2 + NADH + H+ (R00209, EC 1.2.1.104). Catalysed by pyruvate dehydrogenase E1 component: CAY62_12205; dihydrolipoyl dehydrogenase: CAY62_12195, CAY62_13200; pyruvate dehydrogenase E2 component (dihydrolipoyllysine-residue acetyltransferase): aceF. Alternatively: 2 Reduced ferredoxin + Acetyl-CoA + CO2 + 2 H+ <=> 2 Oxidized ferredoxin + Pyruvate + CoA (R01196, EC 1.2.7.1). Catalysed by pyruvate-ferredoxin/flavodoxin oxidoreductase: CAY62_09400. Alternatively: Pyruvate + CoA + Oxidized flavodoxin <=> Acetyl-CoA + CO2 + Reduced flavodoxin (R10866, EC 1.2.8.1). Catalysed by pyruvate-ferredoxin/flavodoxin oxidoreductase: CAY62_09400.
Step 4: Enzyme N6-(dihydrolipoyl)lysine <=> Enzyme N6-(lipoyl)lysine. Enzyme N6-(dihydrolipoyl)lysine + NAD+ <=> Enzyme N6-(lipoyl)lysine + NADH + H+ (R07618, EC 1.8.1.4). Catalysed by dihydrolipoyl dehydrogenase: CAY62_12195, CAY62_13200.

Reaction sequence 2:
Step 1: Octanoyl-[acp] => [Lipoyl-carrier protein E2]-N6-octanoyl-L-lysine. Octanoyl-[acp] + Lipoyl-carrier protein E2 <=> [Lipoyl-carrier protein E2]-N6-octanoyl-L-lysine + Acyl-carrier protein (R12427, EC 2.3.1.181). Catalysed by lipoyl(octanoyl) transferase: CAY62_10710.
Step 2: [Lipoyl-carrier protein E2]-N6-octanoyl-L-lysine => Enzyme N6-(dihydrolipoyl)lysine. [Lipoyl-carrier protein E2]-N6-octanoyl-L-lysine + [Fe-S] cluster scaffold protein carrying a [4Fe-4S]2+ cluster + 2 S-Adenosyl-L-methionine + 2 Reduced [2Fe-2S] ferredoxin + 8 H+ <=> Enzyme N6-(dihydrolipoyl)lysine + [Fe-S] cluster scaffold protein + 2 Hydrogen sulfide + 4 Fe2+ + 2 L-Methionine + 2 5'-Deoxyadenosine + 2 Oxidized [2Fe-2S] ferredoxin (R12423, EC 2.8.1.8). Catalysed by lipoyl synthase: CAY62_10715.
Step 3: From the substrate of step 1: Octanoyl-[acp] => [Glycine cleavage system H]-N6-octanoyl-L-lysine. Octanoyl-[acp] + Glycine cleavage system H <=> [Glycine cleavage system H]-N6-octanoyl-L-lysine + Acyl-carrier protein (R12428, EC 2.3.1.181). Catalysed by lipoyl(octanoyl) transferase: CAY62_10710.
Step 4: [Glycine cleavage system H]-N6-octanoyl-L-lysine => Dihydrolipoylprotein. [Glycine cleavage system H]-N6-octanoyl-L-lysine + [Fe-S] cluster scaffold protein carrying a [4Fe-4S]2+ cluster + 2 S-Adenosyl-L-methionine + 2 Reduced [2Fe-2S] ferredoxin + 8 H+ <=> Dihydrolipoylprotein + [Fe-S] cluster scaffold protein + 2 Hydrogen sulfide + 4 Fe2+ + 2 L-Methionine + 2 5'-Deoxyadenosine + 2 Oxidized [2Fe-2S] ferredoxin (R12424, EC 2.8.1.8). Catalysed by lipoyl synthase: CAY62_10715.

Reaction sequence 3:
Step 1: Glycine + Lipoylprotein <=> [Protein]-S8-aminomethyldihydrolipoyllysine + CO2 (R03425, EC 1.4.4.2). Catalysed by glycine cleavage system P protein (glycine dehydrogenase): CAY62_16830.
Step 2: [Protein]-S8-aminomethyldihydrolipoyllysine + Tetrahydrofolate <=> Dihydrolipoylprotein + 5,10-Methylenetetrahydrofolate + Ammonia (R04125, EC 2.1.2.10). Catalysed by glycine cleavage system T protein (aminomethyltransferase): gcvT (CAY62_16820).
Step 3: Dihydrolipoylprotein <=> Lipoylprotein. Dihydrolipoylprotein + NAD+ <=> Lipoylprotein + NADH + H+ (R03815, EC 1.8.1.4). Catalysed by dihydrolipoyl dehydrogenase: CAY62_12195, CAY62_13200.
Step 4: From the substrate of step 2: Glycine + Tetrahydrofolate => Ammonia + 5,10-Methylenetetrahydrofolate. Glycine + Tetrahydrofolate + NAD+ <=> 5,10-Methylenetetrahydrofolate + Ammonia + CO2 + NADH + H+ (R01221, EC 1.4.1.27). Catalysed by glycine cleavage system P protein (glycine dehydrogenase): CAY62_16830; dihydrolipoyl dehydrogenase: CAY62_12195, CAY62_13200; glycine cleavage system T protein (aminomethyltransferase): gcvT; glycine cleavage system H protein: CAY62_11775, CAY62_16825.

Further reactions:
  2-Oxoglutarate + Thiamin diphosphate => 3-Carboxy-1-hydroxypropyl-ThPP. 2-Oxoglutarate + Thiamin diphosphate <=> 3-Carboxy-1-hydroxypropyl-ThPP + CO2 (R00621, EC 1.2.4.2). Catalysed by 2-oxoglutarate dehydrogenase E1 component: CAY62_04150.
  3-Carboxy-1-hydroxypropyl-ThPP + Enzyme N6-(lipoyl)lysine <=> [Dihydrolipoyllysine-residue succinyltransferase] S-succinyldihydrolipoyllysine + Thiamin diphosphate (R03316, EC 1.2.4.2). Catalysed by 2-oxoglutarate dehydrogenase E1 component: CAY62_04150.
  [Dihydrolipoyllysine-residue succinyltransferase] S-glutaryldihydrolipoyllysine => Enzyme N6-(dihydrolipoyl)lysine + Glutaryl-CoA. Glutaryl-CoA + Enzyme N6-(dihydrolipoyl)lysine <=> CoA + [Dihydrolipoyllysine-residue succinyltransferase] S-glutaryldihydrolipoyllysine (R02571, EC 2.3.1.61). Catalysed by 2-oxoglutarate dehydrogenase E2 component (dihydrolipoamide succinyltransferase): CAY62_04155.
  [Dihydrolipoyllysine-residue succinyltransferase] S-succinyldihydrolipoyllysine => Succinyl-CoA + Enzyme N6-(dihydrolipoyl)lysine. Succinyl-CoA + Enzyme N6-(dihydrolipoyl)lysine <=> CoA + [Dihydrolipoyllysine-residue succinyltransferase] S-succinyldihydrolipoyllysine (R02570, EC 2.3.1.61). Catalysed by 2-oxoglutarate dehydrogenase E2 component (dihydrolipoamide succinyltransferase): CAY62_04155.
  (R)-Lipoate => Lipoyl-AMP. ATP + (R)-Lipoate <=> Diphosphate + Lipoyl-AMP (R07770, EC 6.3.1.20). Catalysed by lipoate---protein ligase: lplA (CAY62_19640).
  Octanoic acid => [Lipoyl-carrier protein E2]-N6-octanoyl-L-lysine. ATP + Octanoic acid + Lipoyl-carrier protein E2 <=> [Lipoyl-carrier protein E2]-N6-octanoyl-L-lysine + AMP + Diphosphate (R12429, EC 6.3.1.20). Catalysed by lipoate---protein ligase: lplA.
  (R)-Lipoate => Lipoylprotein. ATP + (R)-Lipoate + Glycine cleavage system H <=> Lipoylprotein + AMP + Diphosphate (R12433, EC 6.3.1.20). Catalysed by lipoate---protein ligase: lplA.
  Dihydrolipoate => Dihydrolipoyl-AMP. ATP + Dihydrolipoate <=> Dihydrolipoyl-AMP + Diphosphate (R12434). Catalysed by lipoate---protein ligase: lplA.
  (R)-Lipoate => Enzyme N6-(lipoyl)lysine. ATP + (R)-Lipoate + Lipoyl-carrier protein E2 <=> Enzyme N6-(lipoyl)lysine + AMP + Diphosphate (R12449, EC 6.3.1.20). Catalysed by lipoate---protein ligase: lplA.

The pathway described above: Lipoic acid metabolism - Photobacterium damselae subsp. damselae
KEGG pathway pds00785
Class: Metabolism > Metabolism of cofactors and vitamins

Modules complete in this genome:
  Glycine cleavage system (M00621)
  Pyruvate oxidation, pyruvate => acetyl-CoA (M00307)
  Lipoic acid biosynthesis, plants and bacteria, octanoyl-ACP => dihydrolipoyl-E2/H (M00881)
